Organism: Digitaria exilis
Source: MapMan bin assignment (PLAZA 5.0)

Genes assigned to this bin (3):
- Dexi3B01G0020380
- Dexi3B01G0020400
- Dexi5A01G0038270

MapMan bin: Protein modification > lipidation > glycophosphatidylinositol (GPI) anchor addition > GPI pre-assembly > GPI N-acetylglucosamine transferase complex > component PIG-Y
Identifier: 18.3.4.1.1.6
Parent bin: Protein modification > lipidation > glycophosphatidylinositol (GPI) anchor addition > GPI pre-assembly > GPI N-acetylglucosamine transferase complex
